Organism: Vreelandella subglaciescola. Proteins placed by automatic annotation (unreviewed entries).

Sub-pathway: (S)-malate from isocitrate
Step 2 of 2: malate synthase (EC 2.3.3.9). Genes: glcB (SAMN05878437_1807, A0A1M7GZ19)
  glyoxylate + acetyl-CoA + H2O = (S)-malate + CoA + H(+) [RHEA:18181]

Pathway: glyoxylate cycle (carbohydrate metabolism) in Vreelandella subglaciescola.
